KDM3A: predicted functional interactions
Reactome functional interaction network. Organism: Homo sapiens.

- KDM3A has a predicted functional interaction (classifier score) with CBX2 (0.89), CBX4 (0.94), EP300 (0.91), KDM3B (0.93), KDM5A (0.89), KDM6B (0.92), MYCBP (0.89), PRMT5 (0.89).